# External stimuli response > toxic compounds > arsenic > glutathione-mediated detoxification > phytochelatin synthase (PCS)

Organism: Oryza sativa ssp. japonica
Source: MapMan bin assignment (PLAZA 5.0)

Genes assigned to this bin (2):
- LOC4338799 (glutathione gamma-glutamylcysteinyltransferase 1)
- LOC4339838 (glutathione gamma-glutamylcysteinyltransferase 1)

Identifier: 26.7.2.3.1
Parent bin: External stimuli response > toxic compounds > arsenic > glutathione-mediated detoxification
